NAD biosynthesis in Uruburuella suis 125802

Genome GCF_022870845.1 (Betaproteobacteria); 5 of 9 orthologous groups present.

- NadB, Aspartate oxidase (COG0029; EC 1.4.3.16): LVJ78_RS04945 (WP_132954081.1, 545 aa)
  L-aspartate + O2 = iminosuccinate + H2O2
- PncB, Nicotinate phosphoribosyltransferase (COG1488; EC 6.3.4.21): LVJ78_RS04410 (WP_132953784.1, 405 aa)
  5-phospho-alpha-D-ribose 1-diphosphate + nicotinate + ATP + H2O = nicotinate beta-D-ribonucleotide + ADP + phosphate + diphosphate
- NadD, Nicotinate mononucleotide adenylyltransferase (COG1057; EC 2.7.7.18): LVJ78_RS01795 (WP_132954213.1, 203 aa)
  nicotinate beta-D-ribonucleotide + ATP + H(+) = deamido-NAD(+) + diphosphate
- NadE, NAD+ synthase (COG0171; EC 6.3.1.5): LVJ78_RS06210 (WP_132954401.1, 263 aa)
  deamido-NAD(+) + NH4(+) + ATP = AMP + diphosphate + NAD(+) + H(+)
- PncC, Nicotinamide mononucleotide deamidase (COG1546; EC 3.5.1.42): LVJ78_RS12410 (WP_132952602.1, 160 aa)
  beta-nicotinamide D-ribonucleotide + H2O = nicotinate beta-D-ribonucleotide + NH4(+)
Not found in this genome: NadA (COG0379), NadC (COG0157), NadR (COG1056), NadR3 (COG3172)
